A KEGG organism pathway
Organism: Neisseria dumasiana (Prokaryotes > Bacteria > Betaproteobacteria > Neisseria)
Projected from a reference pathway through KEGG orthologs, so not all of it need apply to this organism.

Reactions:
* Nicotinate D-ribonucleotide <=> Deamino-NAD+. ATP + Nicotinate D-ribonucleotide <=> Diphosphate + Deamino-NAD+ (R03005, EC 2.7.7.18). Catalysed by nicotinate-nucleotide adenylyltransferase: nadD (LVJ88_11160).
* Deamino-NAD+ => NAD+. ATP + Deamino-NAD+ + Ammonia <=> AMP + Diphosphate + NAD+ (R00189, EC 6.3.1.5). Catalysed by NAD+ synthase: nadE (LVJ88_05255).
* Succinate semialdehyde => Succinate. Succinate semialdehyde + NAD+ + H2O <=> Succinate + NADH + H+ (R00713, EC 1.2.1.16, 1.2.1.24). Catalysed by succinate-semialdehyde dehydrogenase / glutarate-semialdehyde dehydrogenase: LVJ88_02365; succinate-semialdehyde dehydrogenase: LVJ88_08865.
* Succinate semialdehyde => Succinate. Succinate semialdehyde + NADP+ + H2O <=> Succinate + NADPH + H+ (R00714, EC 1.2.1.16, 1.2.1.79). Catalysed by succinate-semialdehyde dehydrogenase / glutarate-semialdehyde dehydrogenase: LVJ88_02365; succinate-semialdehyde dehydrogenase: LVJ88_08865.
* Nicotinate D-ribonucleotide <=> Nicotinate. Nicotinate D-ribonucleotide + Diphosphate + ADP + Orthophosphate <=> Nicotinate + 5-Phospho-alpha-D-ribose 1-diphosphate + ATP + H2O + H+ (R01724, EC 6.3.4.21). Catalysed by nicotinate phosphoribosyltransferase: pncB (LVJ88_03280).
* Nicotinate D-ribonucleotide => Nicotinate D-ribonucleoside. Nicotinate D-ribonucleotide + H2O <=> Nicotinate D-ribonucleoside + Orthophosphate (R03346, EC 3.1.3.5). Catalysed by 5'/3'-nucleotidase: surE (LVJ88_09570); 5'-nucleotidase / UDP-sugar diphosphatase: ushA (LVJ88_06745).
* Nicotinamide => Nicotinate. Nicotinamide + H2O <=> Nicotinate + Ammonia (R01268, EC 3.5.1.19). Catalysed by nicotinamidase/pyrazinamidase: LVJ88_02400, LVJ88_08495, LVJ88_12205.
* Nicotinamide D-ribonucleotide <=> NAD+. ATP + Nicotinamide D-ribonucleotide <=> Diphosphate + NAD+ (R00137, EC 2.7.7.18). Catalysed by nicotinate-nucleotide adenylyltransferase: nadD.
* NAD+ => NADP+. ATP + NAD+ <=> ADP + NADP+ (R00104, EC 2.7.1.23). Catalysed by NAD+ kinase: LVJ88_06700.
* NAD+ => Nicotinamide. NAD+ + Histone N6-acetyl-L-lysine + H2O <=> Nicotinamide + Histone-L-lysine + O-Acetyl-ADP-ribose + H+ (R10633, EC 2.3.1.286). Catalysed by NAD-dependent protein deacetylase/lipoamidase: LVJ88_06300.
* NAD+ => Nicotinamide. NAD+ + Protein N6-acetyl-L-lysine + H2O <=> Nicotinamide + Protein lysine + O-Acetyl-ADP-ribose + H+ (R10634, EC 2.3.1.286). Catalysed by NAD-dependent protein deacetylase/lipoamidase: LVJ88_06300.
* NAD+ <=> NADP+. NADPH + NAD+ + H+ <=> NADP+ + NADH + H+ (R13176, EC 7.1.1.1). Catalysed by proton-translocating NAD(P)+ transhydrogenase subunit alpha: LVJ88_04740; proton-translocating NAD(P)+ transhydrogenase subunit beta: pntB (LVJ88_04745).
* Nicotinamide D-ribonucleotide => Nicotinate D-ribonucleotide. Nicotinamide D-ribonucleotide + H2O <=> Nicotinate D-ribonucleotide + Ammonia (R02322, EC 3.5.1.42). Catalysed by nicotinamide-nucleotide amidase: pncC (LVJ88_01225).
* Nicotinamide D-ribonucleotide => Nicotinamide-beta-riboside. Nicotinamide D-ribonucleotide + H2O <=> Nicotinamide-beta-riboside + Orthophosphate (R02323, EC 3.1.3.5). Catalysed by 5'/3'-nucleotidase: surE; 5'-nucleotidase / UDP-sugar diphosphatase: ushA.

The pathway described above: Nicotinate and nicotinamide metabolism - Neisseria dumasiana
KEGG pathway ndu00760
Class: Metabolism > Metabolism of cofactors and vitamins
